Organism: Crenothrix polyspora. Proteins placed by automatic annotation (unreviewed entries).

Sub-pathway: CDP-diacylglycerol from sn-glycerol 3-phosphate
Step 3 of 3: phosphatidate cytidylyltransferase (EC 2.7.7.41). Genes: CRENPOLYSF1_1180012 (A0A1R4H0A2), CRENPOLYSF2_1260005 (A0A1R4H0C8), ynbB (CRENPOLYSF2_20005, A0A1R4H4R4), ynbB (CRENPOLYSF1_790002, A0A1R4HHU7)
  a 1,2-diacyl-sn-glycero-3-phosphate + CTP + H(+) = a CDP-1,2-diacyl-sn-glycerol + diphosphate [RHEA:16229]

Pathway: CDP-diacylglycerol biosynthesis (phospholipid metabolism) in Crenothrix polyspora.
